# Oxidative phosphorylation - Luteibacter anthropi
KEGG pathway lanh00190
Organism: Luteibacter anthropi (Prokaryotes > Bacteria > other Gammaproteobacteria > Luteibacter)
Derived from the reference map by orthology, which does not show that the pathway is active here.
Class: Metabolism > Energy metabolism

## Reactions
  Succinate + Quinone => Fumarate + Hydroquinone. Quinone + Succinate <=> Hydroquinone + Fumarate (R02164, EC 1.3.5.1). Catalysed by succinate dehydrogenase flavoprotein subunit: sdhA (KR767_19335); succinate dehydrogenase iron-sulfur subunit: KR767_19330; succinate dehydrogenase cytochrome b subunit: sdhC (KR767_19345); succinate dehydrogenase membrane anchor subunit: sdhD (KR767_19340).
  Ubiquinone + NADH + H+ => Ubiquinol + NAD+. Ubiquinone + NADH + H+ + 4 H+ <=> Ubiquinol + NAD+ + 4 H+ (R11945, EC 7.1.1.2). Catalysed by NADH-quinone oxidoreductase subunit A: KR767_21065; NADH-quinone oxidoreductase subunit B: KR767_21060; NADH-quinone oxidoreductase subunit C: KR767_21055; NADH-quinone oxidoreductase subunit D: KR767_21050; NADH-quinone oxidoreductase subunit E: nuoE (KR767_21045); NADH-quinone oxidoreductase subunit F: nuoF (KR767_21040); NADH-quinone oxidoreductase subunit G: nuoG (KR767_21035); NADH-quinone oxidoreductase subunit H: nuoH (KR767_21030); NADH-quinone oxidoreductase subunit I: nuoI (KR767_21025); NADH-quinone oxidoreductase subunit J: KR767_21020; NADH-quinone oxidoreductase subunit K: nuoK (KR767_21015); NADH-quinone oxidoreductase subunit L: nuoL (KR767_21010); NADH-quinone oxidoreductase subunit M: KR767_21005; NADH-quinone oxidoreductase subunit N: nuoN (KR767_21000).

## Other genes on the map
  KR767_18135: NAD(P)/FAD-dependent oxidoreductase [K03885; EC 1.6.5.9]
  petA (KR767_01460): ubiquinol-cytochrome c reductase iron-sulfur subunit [K00411; EC 7.1.1.8]
  KR767_01455: cytochrome bc complex cytochrome b subunit [K00412]
  KR767_01450: cytochrome c1 [K00413]
  cyoE (KR767_04885): heme o synthase [K02257; EC 2.5.1.141]
  cyoD (KR767_07675): cytochrome o ubiquinol oxidase subunit IV [K02300]
  KR767_04910: cytochrome c oxidase subunit 3 [K02276; EC 7.1.1.9]
  ctaD (KR767_04915): cytochrome c oxidase subunit I [K02274; EC 7.1.1.9]
  coxB (KR767_04920): cytochrome c oxidase subunit II [K02275; EC 7.1.1.9]
  cyoC (KR767_07670): cytochrome o ubiquinol oxidase subunit III [K02299]
  cyoB (KR767_07665): cytochrome o ubiquinol oxidase subunit I [K02298; EC 7.1.1.3]
  cyoA (KR767_07660): ubiquinol oxidase subunit II [K02297; EC 7.1.1.3]
  KR767_04670: cytochrome ubiquinol oxidase subunit I [K00425; EC 7.1.1.7]
  KR767_18940: cytochrome ubiquinol oxidase subunit I [K00425; EC 7.1.1.7]
  cydB (KR767_04675): cytochrome d ubiquinol oxidase subunit II [K00426; EC 7.1.1.7]
  cydB (KR767_18945): cytochrome d ubiquinol oxidase subunit II [K00426; EC 7.1.1.7]
  cydX (KR767_04680): cytochrome bd-I oxidase subunit CydX [K00424; EC 7.1.1.7]
  KR767_17380: c-type cytochrome [K08738]
  atpA (KR767_08160): F0F1 ATP synthase subunit alpha [K02111; EC 7.1.2.2, 7.2.2.1]
  atpD (KR767_08170): F0F1 ATP synthase subunit beta [K02112; EC 7.1.2.2, 7.2.2.1]
  atpG (KR767_08165): F0F1 ATP synthase subunit gamma [K02115]
  KR767_08155: F0F1 ATP synthase subunit delta [K02113]
  KR767_08175: F0F1 ATP synthase subunit epsilon [K02114]
  atpB (KR767_08140): F0F1 ATP synthase subunit A [K02108]
  KR767_08150: F0F1 ATP synthase subunit B [K02109]
  atpE (KR767_08145): F0F1 ATP synthase subunit C [K02110]
  ppa (KR767_04305): inorganic diphosphatase [K01507; EC 3.6.1.1]
  ppk1 (KR767_13465): polyphosphate kinase 1 [K00937; EC 2.7.4.1]
  ppk1 (KR767_13495): polyphosphate kinase 1 [K00937; EC 2.7.4.1]
  ppk2 (KR767_02325): polyphosphate kinase 2 [K22468; EC 2.7.4.34]

## Modules complete in this genome
  Cytochrome bd ubiquinol oxidase (M00153)
  NADH:quinone oxidoreductase, prokaryotes (M00144)
  Succinate dehydrogenase, prokaryotes (M00149)
  Cytochrome bc1 complex respiratory unit (M00151)
  Cytochrome c oxidase, prokaryotes (M00155)
  Cytochrome o ubiquinol oxidase (M00417)
  F-type ATPase, prokaryotes and chloroplasts (M00157)
